CTP biosynthesis via de novo pathway in Psychrosphaera saromensis

Class: Pyrimidine metabolism. Proteins placed by automatic annotation (unreviewed entries).

Sub-pathway: UDP from UMP (UMPK route)
Step 1 of 1: UMP kinase (EC 2.7.4.22). Genes: pyrH (BTO11_08290, A0A2S7UVB3)
  UMP + ATP = UDP + ADP [RHEA:24400]

Sub-pathway: CTP from UDP
Step 2 of 2: CTP synthase (glutamine hydrolyzing) (EC 6.3.4.2). Genes: pyrG (BTO11_06040, A0A2S7UVI7)
  UTP + L-glutamine + ATP + H2O = CTP + L-glutamate + ADP + phosphate + 2 H(+) [RHEA:26426]
  L-glutamine + H2O = L-glutamate + NH4(+) [RHEA:15889]
  UTP + NH4(+) + ATP = CTP + ADP + phosphate + 2 H(+) [RHEA:16597]
